Organism: Utricularia gibba
Source: MapMan bin assignment (PLAZA 5.0)

Genes assigned to this bin (1):
- unitig_32.g11115

MapMan bin: Photosynthesis > photophosphorylation > ATP synthase complex > membrane CF0 subcomplex > subunit b_
Identifier: 1.1.9.1.3
Parent bin: Photosynthesis > photophosphorylation > ATP synthase complex > membrane CF0 subcomplex
